One subsystem of AGORA2 Porphyromonas asaccharolytica PR426713P I, a genome-scale metabolic model of Porphyromonas asaccharolytica PR426713P I, version 2.01: 4 reactions and 1 gene.
Reactions are grouped by the subsystem they have in other AGORA2 strains.

reaction | equation | compartment | EC | gene rule | PMID
GD1b synthase | CMP-N-acetyl-beta-neuraminate(2-) + ganglioside GM1 <=> CMP + GD1b + H+ | cytoplasm | - | HMPREF9294_RS07920 | -
GD2 synthase | N-Acetyl-D-galactosaminyl-1,4-beta-N-acetylneuraminyl-2,3-alpha-D- galactosyl-1,4-beta-D-glucosylceramide + CMP-N-acetyl-beta-neuraminate(2-) <=> CMP + GD2 + H+ | cytoplasm | - | HMPREF9294_RS07920 | -
GQ1 synthase | CMP-N-acetyl-beta-neuraminate(2-) + GT1a <=> CMP + GQ1 + H+ | cytoplasm | - | HMPREF9294_RS07920 | -
GT1b synthase | CMP-N-acetyl-beta-neuraminate(2-) + N-acetylneuraminosyl-D-galactosyl-N-acetyl-D-galactosaminyl-(N-acetylneuraminosyl)-D-galactosyl-D-glucosylceramide dianion <=> CMP + GT1b + H+ | cytoplasm | - | HMPREF9294_RS07920 | -

Subsystem: O-glycan degradation